Lelliottia_amnigena_S32_bc32__testmultiplegenomes_RAST_fbamodel_SEED_model (TheMEMOLab/SalmonMicrobialGenomeAtlas_SMGA): Amino sugar and nucleotide sugar metabolism
Organism: Lelliottia amnigena
19 reactions and 23 genes.
The model file names no subsystems; reactions are grouped by the subsystem or pathway that their identifiers have in BiGG, VMH, KEGG or MetaCyc, so a group may be only a fragment of its pathway.

reaction | equation | compartment | EC | gene rule | PMID
rxn01322_c0: N Acetylneuraminate pyruvate lyase N acetyl D mannosamine forming | Neu5Ac <-> Pyruvate + N-Acetyl-D-mannosamine | cytosol_0 | 2.7.1.59, 4.1.3.3, 4.2.1.66 | Lelliottia_amnigena_S32_bc32__testmultiplegenomes.RAST.CDS.3318 | -
rxn01951_c0: ATP:N-acyl-D-mannosamine 6-phosphotransferase | ATP + N-Acetyl-D-mannosamine -> ADP + H+ + N-Acetylmannosamine 6-phosphate | cytosol_0 | 2.7.1.60 | Lelliottia_amnigena_S32_bc32__testmultiplegenomes.RAST.CDS.3320 | -
rxn01506_c0: N-Acetyl-D-glucosamine 6-phosphate 2-epimerase | N-Acetyl-D-glucosamine 6-phosphate <-> N-Acetylmannosamine 6-phosphate | cytosol_0 | 5.1.3.9 | Lelliottia_amnigena_S32_bc32__testmultiplegenomes.RAST.CDS.3919 | -
rxn08044_c0: N acetylmuramate 6 phosphate hydro lyase N acetyl D glucosamine 6 phosphate forming | H2O + MurNAc 6-phosphate <-> H+ + D-Lactate + N-Acetyl-D-glucosamine 6-phosphate | cytosol_0 | 4.2.1.126 | Lelliottia_amnigena_S32_bc32__testmultiplegenomes.RAST.CDS.4234 or Lelliottia_amnigena_S32_bc32__testmultiplegenomes.RAST.CDS.4233 | -
rxn01484_c0: N-Acetyl-D-glucosamine-6-phosphate amidohydrolase | H2O + N-Acetyl-D-glucosamine 6-phosphate <-> Acetate + D-Glucosamine phosphate | cytosol_0 | 3.5.1.25 | Lelliottia_amnigena_S32_bc32__testmultiplegenomes.RAST.CDS.1156 | -
rxn00552_c0: D glucosamine 6 phosphate aminohydrolase ketol isomerizing | H2O + D-Glucosamine phosphate -> NH3 + D-fructose-6-phosphate | cytosol_0 | 3.5.99.6 | Lelliottia_amnigena_S32_bc32__testmultiplegenomes.RAST.CDS.1155 | -
rxn01485_c0: D-Glucosamine 1-phosphate 1,6-phosphomutase | D-Glucosamine1-phosphate <-> D-Glucosamine phosphate | cytosol_0 | 5.4.2.10 | Lelliottia_amnigena_S32_bc32__testmultiplegenomes.RAST.CDS.3380 | -
rxn02285_c0: UDP-N-acetylmuramate:NADP+ oxidoreductase | NADP + UDP-MurNAc <-> NADPH + H+ + UDP-N-acetylglucosamine enolpyruvate | cytosol_0 | 1.1.1.158, 1.3.1.98 | Lelliottia_amnigena_S32_bc32__testmultiplegenomes.RAST.CDS.2918 or Lelliottia_amnigena_S32_bc32__testmultiplegenomes.RAST.CDS.2919 or Lelliottia_amnigena_S32_bc32__testmultiplegenomes.RAST.CDS.2920 | -
rxn00016_c0: chitobiose N acetylglucosaminohydrolase | H2O + Chitobiose -> 2 N-Acetyl-D-glucosamine | cytosol_0 | 3.2.1.52 | Lelliottia_amnigena_S32_bc32__testmultiplegenomes.RAST.CDS.639 or Lelliottia_amnigena_S32_bc32__testmultiplegenomes.RAST.CDS.2024 | -
rxn00892_c0: ATP:N-acetyl-D-glucosamine 6-phosphotransferase | ATP + N-Acetyl-D-glucosamine -> ADP + H+ + N-Acetyl-D-glucosamine 6-phosphate | cytosol_0 | 2.7.1.59 | Lelliottia_amnigena_S32_bc32__testmultiplegenomes.RAST.CDS.624 | -
rxn07473_c0: rxn07473 | NAD + UDPglucuronate -> NADH + CO2 + UDP-L-Ara4O | cytosol_0 | 1.1.1.305 | Lelliottia_amnigena_S32_bc32__testmultiplegenomes.RAST.CDS.5591 or Lelliottia_amnigena_S32_bc32__testmultiplegenomes.RAST.CDS.5592 or Lelliottia_amnigena_S32_bc32__testmultiplegenomes.RAST.CDS.5593 | -
rxn07474_c0: rxn07474 | L-Glutamate + UDP-L-Ara4O <-> 2-Oxoglutarate + UDP-L-Ara4N | cytosol_0 | 2.6.1.87, 2.6.1.92 | Lelliottia_amnigena_S32_bc32__testmultiplegenomes.RAST.CDS.5588 or Lelliottia_amnigena_S32_bc32__testmultiplegenomes.RAST.CDS.5589 | -
rxn07475_c0: rxn07475 | 10-Formyltetrahydrofolate + UDP-L-Ara4N <-> H+ + Tetrahydrofolate + UDP-L-Ara4FN | cytosol_0 | 2.1.2.13 | Lelliottia_amnigena_S32_bc32__testmultiplegenomes.RAST.CDS.5593 or Lelliottia_amnigena_S32_bc32__testmultiplegenomes.RAST.CDS.5592 or Lelliottia_amnigena_S32_bc32__testmultiplegenomes.RAST.CDS.5591 | -
rxn03638_c0: Acetyl-CoA:D-glucosamine-1-phosphate N-acetyltransferase | Acetyl-CoA + D-Glucosamine1-phosphate -> CoA + H+ + N-Acetyl-D-glucosamine1-phosphate | cytosol_0 | 2.3.1.157 | Lelliottia_amnigena_S32_bc32__testmultiplegenomes.RAST.CDS.2632 and Lelliottia_amnigena_S32_bc32__testmultiplegenomes.RAST.CDS.2632 | -
rxn00293_c0: UTP:N-acetyl-alpha-D-glucosamine-1-phosphate uridylyltransferase | UTP + N-Acetyl-D-glucosamine1-phosphate -> PPi + UDP-N-acetylglucosamine | cytosol_0 | 2.7.7.23 | Lelliottia_amnigena_S32_bc32__testmultiplegenomes.RAST.CDS.2632 and Lelliottia_amnigena_S32_bc32__testmultiplegenomes.RAST.CDS.2632 | -
rxn00292_c0: UDP-N-acetyl-D-glucosamine 2-epimerase | H2O + UDP-N-acetylglucosamine -> UDP + N-Acetyl-D-mannosamine | cytosol_0 | 3.2.1.183, 5.1.3.14 | Lelliottia_amnigena_S32_bc32__testmultiplegenomes.RAST.CDS.2836 | -
rxn00297_c0: UDP-N-acetyl-D-glucosamine 2-epimerase | UDP-N-acetylglucosamine <-> UDP-N-acetyl-D-mannosamine | cytosol_0 | 5.1.3.14 | Lelliottia_amnigena_S32_bc32__testmultiplegenomes.RAST.CDS.2836 | -
rxn02377_c0: UDP-N-acetyl-D-mannosamine:NAD+ 1-oxidoreductase | H2O + 2 NAD + UDP-N-acetyl-D-mannosamine <-> 2 NADH + 3 H+ + UDP-N-acetyl-D-mannosaminouronate | cytosol_0 | 1.1.1.-, 1.1.1.336 | Lelliottia_amnigena_S32_bc32__testmultiplegenomes.RAST.CDS.2837 | -
rxn00461_c0: Phosphoenolpyruvate UDP N acetyl D glucosamine 1 carboxyvinyl transferase | UDP-N-acetylglucosamine + Phosphoenolpyruvate -> Phosphate + UDP-N-acetylglucosamine enolpyruvate | cytosol_0 | 2.5.1.7 | Lelliottia_amnigena_S32_bc32__testmultiplegenomes.RAST.CDS.3361 | -

Genes: Lelliottia_amnigena_S32_bc32__testmultiplegenomes.RAST.CDS.3318, Lelliottia_amnigena_S32_bc32__testmultiplegenomes.RAST.CDS.5588, Lelliottia_amnigena_S32_bc32__testmultiplegenomes.RAST.CDS.5589, Lelliottia_amnigena_S32_bc32__testmultiplegenomes.RAST.CDS.2836, Lelliottia_amnigena_S32_bc32__testmultiplegenomes.RAST.CDS.1156, Lelliottia_amnigena_S32_bc32__testmultiplegenomes.RAST.CDS.4234, Lelliottia_amnigena_S32_bc32__testmultiplegenomes.RAST.CDS.4233, Lelliottia_amnigena_S32_bc32__testmultiplegenomes.RAST.CDS.2837, Lelliottia_amnigena_S32_bc32__testmultiplegenomes.RAST.CDS.3320, Lelliottia_amnigena_S32_bc32__testmultiplegenomes.RAST.CDS.1155, Lelliottia_amnigena_S32_bc32__testmultiplegenomes.RAST.CDS.3919, Lelliottia_amnigena_S32_bc32__testmultiplegenomes.RAST.CDS.2918, Lelliottia_amnigena_S32_bc32__testmultiplegenomes.RAST.CDS.2919, Lelliottia_amnigena_S32_bc32__testmultiplegenomes.RAST.CDS.2920, Lelliottia_amnigena_S32_bc32__testmultiplegenomes.RAST.CDS.3361, Lelliottia_amnigena_S32_bc32__testmultiplegenomes.RAST.CDS.639, Lelliottia_amnigena_S32_bc32__testmultiplegenomes.RAST.CDS.2024, Lelliottia_amnigena_S32_bc32__testmultiplegenomes.RAST.CDS.5591, Lelliottia_amnigena_S32_bc32__testmultiplegenomes.RAST.CDS.5592, Lelliottia_amnigena_S32_bc32__testmultiplegenomes.RAST.CDS.5593, Lelliottia_amnigena_S32_bc32__testmultiplegenomes.RAST.CDS.2632, Lelliottia_amnigena_S32_bc32__testmultiplegenomes.RAST.CDS.624, Lelliottia_amnigena_S32_bc32__testmultiplegenomes.RAST.CDS.3380